Aromatic Compounds Degradation, B Ketoadipate pathway in Vibrio scophthalmi VS 12
Subsystem of EMBL GEMs Vibrio scophthalmi VS 12, a genome-scale metabolic model of Vibrio scophthalmi VS 12. It holds 5 reactions and 2 genes.
The model file names no subsystems; reactions are grouped by the subsystem or pathway that their identifiers have in BiGG, VMH, KEGG or MetaCyc, so a group may be only a fragment of its pathway.

1. Dehydroshikimate dehydratase (DHSKDH), EC 4.2.1.118
   3-Dehydroshikimate -> H2O + 3,4-Dihydroxybenzoate  (cytosol)

2. Protocatechuate 3 4 dioxygenase (PCADYOX), EC 1.13.11.3
   O2 + 3,4-Dihydroxybenzoate -> 2 H+ + Cis,cis-Butadiene-1,2,4-tricarboxylate  (cytosol)

3. MUCCY kt (MUCCY_kt), EC 5.5.1.2
   H+ + Cis,cis-Butadiene-1,2,4-tricarboxylate -> 4-Carboxymuconolactone  (cytosol)

4. 3-oxoadipate enol-lactone hydrolase (OXOAEL), EC 3.1.1.24
   H2O + 5-Oxo-4,5-dihydrofuran-2-acetate -> H+ + 3-Oxoadipate  (cytosol)
   Genes: WP_040758002.1 or WP_065431181.1

5. 3-oxoadipate CoA-transferase (3OADPCOAT), EC 2.8.3.6
   Succinyl-CoA + 3-Oxoadipate -> 3-Oxoadipyl-CoA + Succinate  (cytosol)